Organism: Nymphaea colorata

Inferred computationally, by protein orthology, from the curated rice pathway; names of forms and residue numbers follow that pathway's proteins.

Steps (the source gives no order):

Step 1: Expression of CINV1
Outputs: NC1G0104990
Compartment: cytosol

Step 2: Expression of DGL1
Outputs: Homologues of DGL1
Compartment: nucleoplasm
Where:
  Homologues of DGL1 = any of NC3G0221280, NC2G0004460

Step 3: Expression of GATB
Outputs: Homologues of GATB
Compartment: mitochondrial matrix
Where:
  Homologues of GATB = any of NC1G0193490, NC3G0230920

Step 4: Expression of GLU3
Outputs: NC3G0230940
Compartment: plasma membrane

Step 5: Expression of GNA1
Outputs: Homologues of glucosamine 6-phosphate N-acetyltransferase (LOC_Os09g31310.1)
Compartment: cytosol
Where:
  Homologues of glucosamine 6-phosphate N-acetyltransferase (LOC_Os09g31310.1) = any of NC6G0098440, NC6G0098410

Step 6: Expression of SPR1
Outputs: NC2G0056880
Compartment: mitochondrion

Step 7: Expression of LBD1-8
Outputs: NC2G0288060
Compartment: nucleoplasm

Participating genes (10): NC1G0104990, NC1G0193490, NC2G0004460, NC2G0056880, NC2G0288060, NC3G0221280, NC3G0230920, NC3G0230940, NC6G0098410, NC6G0098440

Name of the pathway: Primary root development
Plant Reactome R-NCO-9030654; GO: primary root development (GO:0080022)

Part of: Root structure development